Cronobacter sakazakii MOD1_KW13
===============================

Carbohydrate-active enzymes of this genome, by CAZy family (locus or protein name [GenBank protein]).
Taxonomy ID: 28141
Lineage: cellular organisms; Bacteria; Pseudomonadati; Pseudomonadota; Gammaproteobacteria; Enterobacterales; Enterobacteriaceae; Cronobacter
Glycoside Hydrolases (GH) in 65 proteins; GlycosylTransferases (GT) in 44 proteins; Polysaccharide Lyases (PL) in 1 proteins; Carbohydrate Esterases (CE) in 3 proteins; Carbohydrate-Binding Modules (CBM) in 12 proteins

GH1
  ACP26I_16465 [XRX73408.1]
  ACP26I_02900 [XRX74574.1]
  ACP26I_06950 [XRX75330.1]
  ACP26I_16260 [XRX73371.1]
  ACP26I_09245 [XRX75754.1]
GH2
  ACP26I_10140 [XRX75949.1]
  ACP26I_04815 [XRX74930.1]
GH3
  ACP26I_08250 (NagZ) [XRX75570.1]
  ACP26I_08850 [XRX75685.1]
  ACP26I_13420 (BglX) [XRX72849.1]
GH4
  ACP26I_08810 [XRX75677.1]
  ACP26I_00325 [XRX74127.1]
  ACP26I_14955 [XRX73135.1]
GH5
  ACP26I_04965 [XRX74959.1]
GH8
  ACP26I_19175 (BcsZ) [XRX73916.1]
GH13
  ACP26I_09840 [XRX75872.1]
  ACP26I_06185 [XRX75192.1]
  ACP26I_06180 [XRX75191.1]
  ACP26I_17155 (TreC) [XRX73540.1]
  ACP26I_19405 [XRX73958.1]
  ACP26I_21085 (TreY) [XRX76181.1]
GH15
  ACP26I_04905 [XRX74948.1]
GH18+CBM5
  ACP26I_03320 [XRX74651.1]
GH19+CBM73
  ACP26I_04080 [XRX74796.1]
GH20
  ACP26I_06435 [XRX75235.1]
GH23
  ACP26I_16955 (MltC) [XRX76007.1]
  ACP26I_15105 (MltF) [XRX73165.1]
  ACP26I_03180 (SltY) [XRX74625.1]
  ACP26I_11695 (EmtA) [XRX72536.1]
GH23+CBM50+CBM50
  ACP26I_04210 (MltD) [XRX74817.1]
GH24
  ACP26I_15490 [XRX73231.1]
  ACP26I_04515 [XRX74875.1]
  ACP26I_10940 [XRX72401.1]
GH31
  ACP26I_19415 (YicI) [XRX73960.1]
  ACP26I_07110 [XRX75361.1]
  ACP26I_19850 [XRX74041.1]
GH32
  ACP26I_02420 [XRX74484.1]
GH36
  ACP26I_00830 [XRX74218.1]
GH37
  ACP26I_11675 (TreA) [XRX72532.1]
  ACP26I_10145 [XRX72254.1]
GH38
  ACP26I_06640 (MngB) [XRX75273.1]
  ACP26I_03385 (fragment) [XRX74664.1]
GH42
  ACP26I_02850 [XRX74565.1]
GH43
  ACP26I_03745 [XRX74734.1]
GH51
  ACP26I_09600 [XRX75824.1]
GH53
  ACP26I_02845 [XRX74564.1]
GH73
  ACP26I_08110 (FlgJ) [XRX75542.1]
GH77
  ACP26I_18755 (MalQ) [XRX73833.1]
GH102
  ACP26I_16125 (MltA) [XRX73346.1]
GH103
  ACP26I_15805 (MltB) [XRX73284.1]
GH105
  ACP26I_12230 [XRX72639.1]
GH108
  ACP26I_03310 [XRX74649.1]
GH127
  ACP26I_00750 [XRX74205.1]
GH186
  ACP26I_10530 [XRX72326.1]
  ACP26I_07960 (MdoG) [XRX75938.1]
GHnc
  ACP26I_20035 [XRX76092.1]
  ACP26I_19400 [XRX73957.1]
  ACP26I_00340 [XRX74130.1]
  ACP26I_20415 [XRX76132.1]
  ACP26I_21555 [XRX76312.1]
GT1
  ACP26I_16870 [XRX73485.1]
GT2
  ACP26I_13860 [XRX72933.1]
  ACP26I_12985 [XRX72768.1]
  ACP26I_12980 [XRX72767.1]
  ACP26I_19590 [XRX73991.1]
  ACP26I_03145 [XRX74618.1]
  ACP26I_13085 (WcaE) [XRX72788.1]
  ACP26I_19640 [XRX74000.1]
  ACP26I_07965 (MdoH) [XRX75514.1]
  ACP26I_19660 [XRX74004.1]
  ACP26I_13105 (WcaA) [XRX72791.1]
  ACP26I_19475 [XRX73971.1]
  ACP26I_04670 [XRX74904.1]
GT4
  ACP26I_12970 [XRX72765.1]
  ACP26I_13060 (WcaI) [XRX72783.1]
  ACP26I_19625 [XRX73998.1]
  ACP26I_12965 [XRX72764.1]
  ACP26I_19630 [XRX73999.1]
  ACP26I_13030 (WcaL) [XRX72777.1]
GT5
  ACP26I_18805 (GlgA) [XRX73842.1]
GT9
  ACP26I_19610 (RfaF) [XRX73995.1]
  ACP26I_19620 (RfaQ) [XRX73997.1]
  ACP26I_19615 (RfaC) [XRX73996.1]
GT19
  ACP26I_04060 (LpxB) [XRX74792.1]
GT20
  ACP26I_12340 (OtsA) [XRX72658.1]
GT26
  ACP26I_01255 (WecG) [XRX74292.1]
GT28
  ACP26I_03645 (MurG) [XRX74714.1]
GT30
  ACP26I_19655 (WaaA) [XRX74003.1]
GT35
  ACP26I_18760 (MalP) [XRX73834.1]
  ACP26I_18800 (GlgP) [XRX73841.1]
GT41
  ACP26I_12555 [XRX72694.1]
GT51
  ACP26I_02080 (MtgA) [XRX74422.1]
  ACP26I_18655 (MrcA) [XRX73813.1]
  ACP26I_03910 (MrcB) [XRX74763.1]
  ACP26I_14940 (PbpC) [XRX73132.1]
GT56
  ACP26I_01245 [XRX74290.1]
GT60
  ACP26I_06025 [XRX75163.1]
GT107+GT107
  ACP26I_03160 [XRX74621.1]
GT112
  ACP26I_08930 [XRX75699.1]
GT119
  ACP26I_06260 (MrdB) [XRX75207.1]
  ACP26I_03640 (FtsW) [XRX74713.1]
GT120
  ACP26I_01250 (WzyE) [XRX74291.1]
GT121
  ACP26I_17305 [XRX73570.1]
GTnc
  ACP26I_13095 (WcaC) [XRX72790.1]
PL22
  ACP26I_16325 [XRX73384.1]
CE8
  ACP26I_06815 [XRX75303.1]
CE9
  ACP26I_06405 (NagA) [XRX75229.1]
CE11
  ACP26I_03675 (LpxC) [XRX74720.1]
CBM34+GH13
  ACP26I_05235 (MalZ) [XRX75012.1]
CBM48+GH13
  ACP26I_21090 (TreZ) [XRX76182.1]
  ACP26I_21080 (GlgX) [XRX76180.1]
  ACP26I_18815 (GlgX) [XRX73844.1]
CBM50
  ACP26I_12105 (MepM) [XRX72615.1]
  ACP26I_15885 (NlpD) [XRX73299.1]
  ACP26I_16400 (ActS) [XRX73397.1]
  ACP26I_12180 (LysM) [XRX72629.1]
CBMnc+GH13
  ACP26I_18820 (GlgB) [XRX73845.1]